MapMan bin: Chromatin organisation > post-translational histone modification > histone acetylation > NuA4 histone acetyltransferase complex > assembly platform
Species: Medicago truncatula
Database: MapMan bin assignment (PLAZA 5.0)
Identifier: 12.3.1.1.2
Parent bin: Chromatin organisation > post-translational histone modification > histone acetylation > NuA4 histone acetyltransferase complex
Child terms with annotated genes: Chromatin organisation > post-translational histone modification > histone acetylation > NuA4 histone acetyltransferase complex > assembly platform > platform component EAF1 (2); Chromatin organisation > post-translational histone modification > histone acetylation > NuA4 histone acetyltransferase complex > assembly platform > assembly platform component TRA1 (1)

Chromatin organisation > post-translational histone modification > histone acetylation > NuA4 histone acetyltransferase complex > assembly platform > platform component EAF1 (2):
Medtr0340s0020, Medtr7g056603

Chromatin organisation > post-translational histone modification > histone acetylation > NuA4 histone acetyltransferase complex > assembly platform > assembly platform component TRA1 (1):
Medtr5g022000
